Myo-inositol biosynthesis in Citrus sinensis

Class: Polyol metabolism. Proteins placed by automatic annotation (unreviewed entries).

Sub-pathway: myo-inositol from D-glucose 6-phosphate
Step 1 of 2: inositol-3-phosphate synthase (EC 5.5.1.4). Genes: CISIN_1g010460mg (A0A067DVK1)
  D-glucose 6-phosphate = 1D-myo-inositol 3-phosphate [RHEA:10716]
Step 2 of 2: inositol-phosphate phosphatase (EC 3.1.3.25). Genes: CISIN_1g021904mg (A0A067GFQ7), CISIN_1g017597mg (A0A067GPP3)
  a myo-inositol phosphate + H2O = myo-inositol + phosphate [RHEA:24056]

Not placed at a step:
Other members. Genes: CISIN_1g045499mg (A0A067E718)
